Carnitine metabolism in Burkholderia territorii

Class: Amine and polyamine metabolism. Proteins placed by automatic annotation (unreviewed entries).

Member: carnitine 3-dehydrogenase (EC 1.1.1.108). Genes: WT27_27920 (A0A106E3U2)
  carnitine + NAD(+) = 3-dehydrocarnitine + NADH + H(+) [RHEA:19265]
